AGORA2 Slackia faecicanis DSM 17537: Glycine, serine, alanine, and threonine metabolism
Organism: Slackia faecicanis DSM 17537
12 reactions and 13 genes.

reaction | equation | compartment | EC | gene rule | PMID
aspartate kinase, irreversible | L-aspartate + ATP => 4-Phospho-L-aspartate + ADP | cytosol | - | Slackia_faecicanis_DSM_17537__.RAST.CDS.556 | -
aspartate-semialdehyde dehydrogenase | L-Aspartate 4-semialdehyde + Nicotinamide adenine dinucleotide phosphate + hydrogenphosphate <=> 4-Phospho-L-aspartate + proton + Nicotinamide adenine dinucleotide phosphate - reduced | cytosol | 1.2.1.11 | Slackia_faecicanis_DSM_17537__.RAST.CDS.555 | -
homoserine dehydrogenase (NADH) | L-homoserine + Nicotinamide adenine dinucleotide <=> L-Aspartate 4-semialdehyde + proton + Nicotinamide adenine dinucleotide - reduced | cytosol | 1.1.1.3 | Slackia_faecicanis_DSM_17537__.RAST.CDS.1639 | -
homoserine dehydrogenase (NADPH) | L-homoserine + Nicotinamide adenine dinucleotide phosphate <=> L-Aspartate 4-semialdehyde + proton + Nicotinamide adenine dinucleotide phosphate - reduced | cytosol | 1.1.1.3 | Slackia_faecicanis_DSM_17537__.RAST.CDS.1639 | -
homoserine kinase | ATP + L-homoserine => ADP + proton + O-phosphonato-L-homoserine(2-) | cytosol | 2.7.1.39 | Slackia_faecicanis_DSM_17537__.RAST.CDS.558 | -
Threonine Synthase | Water + O-phosphonato-L-homoserine(2-) => hydrogenphosphate + L-threonine | cytosol | 4.2.3.1 | Slackia_faecicanis_DSM_17537__.RAST.CDS.557 | -
Threonine Aldolase | L-threonine <=> Acetaldehyde + Glycine | cytosol | 4.1.2.5 | Slackia_faecicanis_DSM_17537__.RAST.CDS.1303 | -
Glycine Hydroxymethyltransferase, Reversible | L-serine + 5,6,7,8-Tetrahydrofolate <=> Glycine + Water + 5,10-Methylenetetrahydrofolate | cytosol | 2.1.2.1 | Slackia_faecicanis_DSM_17537__.RAST.CDS.842 | -
L-Threonine Deaminase | L-threonine => 2-Oxobutanoate + Ammonium | cytosol | 4.3.1.19 | Slackia_faecicanis_DSM_17537__.RAST.CDS.1441 | -
3-Phospho-D-glycerateNAD+ 2-oxidoreductase | 3-Phospho-D-glycerate + Nicotinamide adenine dinucleotide <=> 3-phosphonatooxypyruvate(3-) + proton + Nicotinamide adenine dinucleotide - reduced | cytosol | 1.1.1.95 | Slackia_faecicanis_DSM_17537__.RAST.CDS.1768 or Slackia_faecicanis_DSM_17537__.RAST.CDS.1437 or Slackia_faecicanis_DSM_17537__.RAST.CDS.348 | -
Phosphoserine Transaminase | 3-phosphonatooxypyruvate(3-) + L-glutamate => 2-Oxoglutarate + O-Phospho-L-serine | cytosol | 2.6.1.52 | Slackia_faecicanis_DSM_17537__.RAST.CDS.1767 | -
Phosphoserine Phosphatase (L-Serine) | Water + O-Phospho-L-serine => hydrogenphosphate + L-serine | cytosol | 3.1.3.3 | Slackia_faecicanis_DSM_17537__.RAST.CDS.336 | -

Genes: Slackia_faecicanis_DSM_17537__.RAST.CDS.555, Slackia_faecicanis_DSM_17537__.RAST.CDS.556, Slackia_faecicanis_DSM_17537__.RAST.CDS.842, Slackia_faecicanis_DSM_17537__.RAST.CDS.1639, Slackia_faecicanis_DSM_17537__.RAST.CDS.558, Slackia_faecicanis_DSM_17537__.RAST.CDS.1768, Slackia_faecicanis_DSM_17537__.RAST.CDS.1437, Slackia_faecicanis_DSM_17537__.RAST.CDS.348, Slackia_faecicanis_DSM_17537__.RAST.CDS.1767, Slackia_faecicanis_DSM_17537__.RAST.CDS.336, Slackia_faecicanis_DSM_17537__.RAST.CDS.1303, Slackia_faecicanis_DSM_17537__.RAST.CDS.1441, Slackia_faecicanis_DSM_17537__.RAST.CDS.557